Predicted complex ARHGEF2-C1orf21-DEPP1-PPP2R5A
Organism: Homo sapiens
Complex Portal accession: CPX-24892

Components:
1. PPP2R5A (Serine/threonine-protein phosphatase 2A 56 kDa regulatory subunit alpha isoform, UniProt Q15172)
2. ARHGEF2 (Rho guanine nucleotide exchange factor 2, UniProt Q92974)
3. C1orf21 (Uncharacterized protein C1orf21, UniProt Q9H246)
4. DEPP1 (Protein DEPP1, UniProt Q9NTK1)

hu.MAP: huMAP3_10822.1
Evidence: machine learning method evidence used in automatic assertion (ECO:0008004)